Organism: Glycine max
Source: MapMan bin assignment (PLAZA 5.0)

Monomeric (21):
LOC100527169, LOC100776303, LOC100777899, LOC100783336, LOC100787467, LOC100788161, LOC100789233, LOC100789933, LOC100791450, LOC100793534, LOC100796470, LOC100798530, LOC100801545, LOC100801584, LOC100802630, LOC100804501, LOC100805744, LOC100812184, LOC100818972, LOC100819012, LOC106796719

MapMan bin: Protein homeostasis > ubiquitin-proteasome system > ubiquitin-fold protein conjugation > ubiquitin conjugation (ubiquitylation) > ubiquitin-ligase E3 activities > HECT-type E3 ligase activities
Identifier: 19.2.2.1.4.1
Parent bin: Protein homeostasis > ubiquitin-proteasome system > ubiquitin-fold protein conjugation > ubiquitin conjugation (ubiquitylation) > ubiquitin-ligase E3 activities
Child terms with annotated genes: Protein homeostasis > ubiquitin-proteasome system > ubiquitin-fold protein conjugation > ubiquitin conjugation (ubiquitylation) > ubiquitin-ligase E3 activities > HECT-type E3 ligase activities > monomeric E3 ubiquitin ligase (HECT) (21)
